Organism: Glycine max
Source: PlantGSEA

Genes (6):
- Glyma13g26150
- Glyma02g05430
- Glyma19g28010
- Glyma06g16140
- Glyma07g25680
- Glyma16g23850

Gene set: GRF
GRF Transcription Factor Gene Family
